Organism: Gelidibacter sediminis. Proteins placed by automatic annotation (unreviewed entries).

Sub-pathway: L-lysine from L-alpha-aminoadipate (fungal route)
Step 3 of 3: saccharopine dehydrogenase (NAD(+), L-lysine-forming) (EC 1.5.1.7). Genes: BXY82_1529 (A0A4R7PX23)
  L-saccharopine + NAD(+) + H2O = L-lysine + 2-oxoglutarate + NADH + H(+) [RHEA:12440]

Pathway: L-lysine biosynthesis via AAA pathway (amino-acid biosynthesis) in Gelidibacter sediminis.
